Isoprenoid biosynthesis in Halomicrobium mukohataei DSM 12286

Genome GCF_000023965.1 (Euryarchaeota); 8 of 18 orthologous groups present.

- GlpA, Glycerol-3-phosphate dehydrogenase (COG0578; EC 1.1.5.3): HMUK_RS12150 (WP_015763466.1, 572 aa), HMUK_RS12430 (WP_015763520.1, 407 aa)
- GldA, Glycerol dehydrogenase (COG0371; EC 1.1.1.6): HMUK_RS15205 (WP_015764086.1, 352 aa)
- PksG, 3-hydroxy-3-methylglutaryl CoA synthase (COG3425; EC 2.3.3.10): HMUK_RS08315 (WP_015762695.1, 447 aa)
- HMG1, Hydroxymethylglutaryl-CoA reductase (COG1257; EC 1.1.1.34): HMUK_RS07140 (WP_015762459.1, 403 aa)
- ERG12, Mevalonate kinase (COG1577; EC 2.7.1.36): HMUK_RS12605 (WP_015763552.1, 327 aa)
- MVD1, Mevalonate pyrophosphate decarboxylase (COG3407; EC 4.1.1.33): HMUK_RS10235 (WP_015763083.1, 323 aa)
- Idi, Isopentenyldiphosphate isomerase (COG1443; EC 5.3.3.2): HMUK_RS07480 (WP_174259134.1, 186 aa)
- IspA, Geranylgeranyl pyrophosphate synthase (COG0142; EC 2.5.1.10): HMUK_RS06020 (WP_049940754.1, 280 aa), HMUK_RS12625 (WP_015763556.1, 344 aa)
Not found in this genome: GpsA (COG0240), DAK1 (COG2376), ERG8 (COG3890), LldD (COG1304), Dxr (COG0743), IspD (COG1211), IspE (COG1947), IspF (COG0245), IspG (COG0821), IspH (COG0761)
